Glycolysis in Leptospira ellinghausenii

Class: Carbohydrate degradation. Proteins placed by automatic annotation (unreviewed entries).

Sub-pathway: D-glyceraldehyde 3-phosphate and glycerone phosphate from D-glucose
Step 2 of 4: glucose-6-phosphate isomerase (EC 5.3.1.9). Genes: pgi (LPTSP2_26550, A0A2P2DFG5)
  alpha-D-glucose 6-phosphate = beta-D-fructose 6-phosphate [RHEA:11816]
Step 3 of 4: 6-phosphofructokinase (EC 2.7.1.11); diphosphate--fructose-6-phosphate 1-phosphotransferase (EC 2.7.1.90). Genes: pfkA (LPTSP2_33950, A0A2P2DHI0)
  beta-D-fructose 6-phosphate + ATP = beta-D-fructose 1,6-bisphosphate + ADP + H(+) [RHEA:16109]
  beta-D-fructose 6-phosphate + diphosphate = beta-D-fructose 1,6-bisphosphate + phosphate + H(+) [RHEA:13613]

Sub-pathway: D-glyceraldehyde 3-phosphate from glycerone phosphate
Step 1 of 1: triose-phosphate isomerase (EC 5.3.1.1). Genes: tpiA (LPTSP2_05470, A0A2P2D9L9)
  D-glyceraldehyde 3-phosphate = dihydroxyacetone phosphate [RHEA:18585]

Sub-pathway: pyruvate from D-glyceraldehyde 3-phosphate
Step 2 of 5: phosphoglycerate kinase (EC 2.7.2.3). Genes: pgk (LPTSP2_05480, A0A2P2D9H4)
  (2R)-3-phosphoglycerate + ATP = (2R)-3-phospho-glyceroyl phosphate + ADP [RHEA:14801]
Step 3 of 5: phosphoglycerate mutase (2,3-diphosphoglycerate-dependent) (EC 5.4.2.11); phosphoglycerate mutase (2,3-diphosphoglycerate-independent) (EC 5.4.2.12). Genes: gpmI (LPTSP2_22530, A0A2P2DEC9)
  (2R)-2-phosphoglycerate = (2R)-3-phosphoglycerate [RHEA:15901]
Step 4 of 5: phosphopyruvate hydratase (EC 4.2.1.11). Genes: eno (LPTSP2_12430, A0A2P2DBI6)
  (2R)-2-phosphoglycerate = phosphoenolpyruvate + H2O [RHEA:10164]
Step 5 of 5: pyruvate kinase (EC 2.7.1.40). Genes: pykF (LPTSP2_19930, A0A2P2DDJ0), pykF (LPTSP2_35680, A0A2P2DI05)
  pyruvate + ATP = phosphoenolpyruvate + ADP + H(+) [RHEA:18157]
